Organism: Ovis aries

Ligands in cell-cell communication lists:
SEMA3C: listed by ConnectomeDB2025; inferred from the human pair; PMID 15239958, 26194913
SEMA3D: listed by ConnectomeDB2025; inferred from the human pair; PMID 26243191, 27799363
SEMA3E: listed by ConnectomeDB2025; inferred from the human pair; PMID 15550623, 20664171
SEMA3G: listed by ConnectomeDB2025; inferred from the human pair; PMID 27880905
SEMA4A: listed by ConnectomeDB2025; inferred from the human pair; PMID 17318185, 22442441

Receptor: PLXND1